Transport, Outer Membrane Porin in Roseivirga spongicola UST030701 084
Subsystem of EMBL GEMs Roseivirga spongicola UST030701 084, a genome-scale metabolic model of Roseivirga spongicola UST030701 084. It holds 61 reactions and 5 genes.
The model file names no subsystems; reactions are grouped by the subsystem or pathway that their identifiers have in BiGG, VMH, KEGG or MetaCyc, so a group may be only a fragment of its pathway.

reaction | equation | compartment | EC | gene rule | PMID
5DGLCNtex: 5-Dehydro-D-gluconate transport via diffusion (extracellular to periplasm) | 5-Dehydro-D-gluconate [extracellular space] ⇌ 5-Dehydro-D-gluconate [periplasm] | several | - | - | -
ACACtex: Acetoacetate transport via diffusion (extracellular to periplasm) | Acetoacetate [extracellular space] ⇌ Acetoacetate [periplasm] | several | - | - | -
ACtex: Acetate transport via diffusion (extracellular to periplasm) | Acetate [extracellular space] ⇌ Acetate [periplasm] | several | - | WP_068224294.1 or WP_068224869.1 | -
ANHGMtex: GlcNAc-anhMurNAc transport via diffusion (extracellular to periplasm) | N-Acetyl-D-glucosamine(anhydrous)N-Acetylmuramic acid [extracellular space] ⇌ N-Acetyl-D-glucosamine(anhydrous)N-Acetylmuramic acid [periplasm] | several | - | - | -
ASNtex: L-asparagine transport via diffusion (extracellular to periplasm) | L-Asparagine [extracellular space] ⇌ L-Asparagine [periplasm] | several | - | - | -
ASO3tex: Arsenite transport via diffusion (extracellular to periplasm) | Arsenite [extracellular space] ⇌ Arsenite [periplasm] | several | - | - | -
BUTtex: Butyrate transport via diffusion (extracellular to periplasm) | Butyrate (n-C4:0) [extracellular space] ⇌ Butyrate (n-C4:0) [periplasm] | several | - | WP_068224294.1 or WP_068224869.1 | -
CA2tex: Calcium (Ca+2) transport via diffusion (extracellular to periplasm) | Calcium [extracellular space] ⇌ Calcium [periplasm] | several | 3.6.3.8 | WP_068224294.1 or WP_068224869.1 | -
CD2tex: Cadmium (Cd+2) transport via diffusion (extracellular to periplasm) | Cadmium [extracellular space] ⇌ Cadmium [periplasm] | several | - | WP_068224294.1 or WP_068224869.1 | -
CGLYtex: L-Cysteinylglycine transport via diffusion (extracellular to periplasm) | Cys-Gly [extracellular space] ⇌ Cys-Gly [periplasm] | several | - | - | -
CLBtex: Cellobiose transport transport via diffusion extracellular to periplasm | Cellobiose [extracellular space] ⇌ Cellobiose [periplasm] | several | - | WP_068219050.1 | -
CLBtpp: Cellobiose transport via permease | Cellobiose [periplasm] → Cellobiose [cytosol] | several | - | - | -
CLtex: Chloride (Cl-1) transport via diffusion (extracellular to periplasm) | Chloride [extracellular space] ⇌ Chloride [periplasm] | several | - | WP_068224294.1 or WP_068224869.1 | -
CO2tex: CO2 transport via diffusion (extracellular to periplasm) | CO2 [extracellular space] ⇌ CO2 [periplasm] | several | - | WP_068224294.1 or WP_068224869.1 | -
COBALT2tex: Cobalt (Co+2) transport via diffusion (extracellular to periplasm) | Co2+ [extracellular space] ⇌ Co2+ [periplasm] | several | - | WP_068224294.1 or WP_068224869.1 | -
CU2tex: Copper (Cu+2) transport via diffusion (extracellular to periplasm) | Cu2+ [extracellular space] ⇌ Cu2+ [periplasm] | several | - | WP_068224294.1 or WP_068224869.1 | -
CUtex: Copper (Cu+1) transport via diffusion (extracellular to periplasm) | Cu+ [extracellular space] ⇌ Cu+ [periplasm] | several | - | WP_068224294.1 or WP_068224869.1 | -
DALAtex: D-Alanine transport via diffusion (extracellular to periplasm) | D-Alanine [extracellular space] ⇌ D-Alanine [periplasm] | several | - | - | -
DARBtex: D-arabinose transport via diffusion (extracellular to periplasm) | D Arabinose [extracellular space] ⇌ D Arabinose [periplasm] | several | - | WP_068219050.1 | -
DCAtex: Decanoate transport via diffusion (extracellular to periplasm) | Decanoate (n-C10:0) [extracellular space] ⇌ Decanoate (n-C10:0) [periplasm] | several | - | - | -
ETOHtex: Ethanol transport via diffusion (extracellular to periplasm) | Ethanol [extracellular space] ⇌ Ethanol [periplasm] | several | - | WP_068224294.1 or WP_068224869.1 | -
FE2tex: Iron (II) transport via diffusion (extracellular to periplasm) | Fe2+ [extracellular space] ⇌ Fe2+ [periplasm] | several | - | WP_068224294.1 or WP_068224869.1 | -
FE3tex: Iron (III) transport via diffusion (extracellular to periplasm) | Fe3+ [extracellular space] ⇌ Fe3+ [periplasm] | several | - | WP_068224294.1 or WP_068224869.1 | -
FORtex: Formate transport via diffusion (extracellular to periplasm) | Formate [extracellular space] ⇌ Formate [periplasm] | several | - | WP_068224294.1 or WP_068224869.1 | -
G3PEtex: Glycero-3-phosphoethanolamine transport via diffusion (extracellular to periplasm) | Sn-Glycero-3-phosphoethanolamine [extracellular space] ⇌ Sn-Glycero-3-phosphoethanolamine [periplasm] | several | - | - | -
GALtex: D-galactose transport via diffusion (extracellular to periplasm) | D-Galactose [extracellular space] ⇌ D-Galactose [periplasm] | several | - | - | -
GLCURtex: D-glucuronat transport via diffusion (extracellular to periplasm) | D-Glucuronate [extracellular space] ⇌ D-Glucuronate [periplasm] | several | - | WP_068224294.1 or WP_068224869.1 | -
GLNtex: L-glutamine transport via diffusion (extracellular to periplasm) | L-Glutamine [extracellular space] ⇌ L-Glutamine [periplasm] | several | - | - | -
GLYCtex: Glycerol transport via diffusion (extracellular to periplasm) | Glycerol [extracellular space] ⇌ Glycerol [periplasm] | several | - | WP_068224294.1 or WP_068224869.1 | -
GTHRDtex: Glutathione transport via diffusion (extracellular to periplasm) | Reduced glutathione [extracellular space] ⇌ Reduced glutathione [periplasm] | several | - | - | -
H2Otex: H2O transport via diffusion (extracellular to periplasm) | H2O [extracellular space] ⇌ H2O [periplasm] | several | - | WP_068224294.1 or WP_068224869.1 or WP_084375574.1 or WP_084375788.1 (can also be spontaneous) | -
H2tex: Hydrogen transport via diffusion (extracellular to periplasm) | H2 [extracellular space] ⇌ H2 [periplasm] | several | - | WP_068224294.1 or WP_068224869.1 | -
Htex: Proton transport via diffusion (extracellular to periplasm) | H+ [extracellular space] ⇌ H+ [periplasm] | several | - | WP_068224294.1 or WP_068224869.1 | -
HYXNtex: Hypoxanthine transport via diffusion (extracellular to periplasm) | Hypoxanthine [extracellular space] ⇌ Hypoxanthine [periplasm] | several | - | WP_068224294.1 or WP_068224869.1 | -
IDONtex: L-idonate transport via diffusion (extracellular to periplasm) | L-Idonate [extracellular space] ⇌ L-Idonate [periplasm] | several | - | - | -
ILEtex: L-isoleucine transport via diffusion (extracellular to periplasm) | L-Isoleucine [extracellular space] ⇌ L-Isoleucine [periplasm] | several | - | WP_068224294.1 or WP_068224869.1 | -
INSTtex: Inositol transport via diffusion (extracellular to periplasm) | Myo-Inositol [extracellular space] ⇌ Myo-Inositol [periplasm] | several | - | - | -
Ktex: Potassium transport via diffusion (extracellular to periplasm) | Potassium [extracellular space] ⇌ Potassium [periplasm] | several | - | WP_068224294.1 or WP_068224869.1 | -
LEUtex: L-leucine transport via diffusion (extracellular to periplasm) | L-Leucine [extracellular space] ⇌ L-Leucine [periplasm] | several | - | WP_068224294.1 or WP_068224869.1 | -
MELIBtex: Melibiose transport via diffusion (extracellular to periplasm) | Melibiose [extracellular space] ⇌ Melibiose [periplasm] | several | - | - | -
MEOHtex: Methanol transport via diffusion (extracellular to periplasm) | Methanol [extracellular space] ⇌ Methanol [periplasm] | several | - | WP_068224294.1 or WP_068224869.1 | -
MG2tex: Magnesium (Mg+2) transport via diffusion (extracellular to periplasm) | Magnesium [extracellular space] ⇌ Magnesium [periplasm] | several | - | WP_068224294.1 or WP_068224869.1 | -
MNtex: Manganese (Mn+2) transport via diffusion (extracellular to periplasm) | Mn2+ [extracellular space] ⇌ Mn2+ [periplasm] | several | - | WP_068224294.1 or WP_068224869.1 | -
NAtex: Sodium transport via diffusion (extracellular to periplasm) | Sodium [extracellular space] ⇌ Sodium [periplasm] | several | - | WP_068224294.1 or WP_068224869.1 | -
NH4tex: Ammonia transport via diffusion (extracellular to periplasm) | Ammonium [extracellular space] ⇌ Ammonium [periplasm] | several | - | WP_068224294.1 or WP_068224869.1 (can also be spontaneous) | -
NI2tex: Nickel transport via diffusion (extracellular to periplasm) | Nickel [extracellular space] ⇌ Nickel [periplasm] | several | - | WP_068224294.1 or WP_068224869.1 | -
NO2tex: Nitrite transport via diffusion (extracellular to periplasm) | Nitrite [extracellular space] ⇌ Nitrite [periplasm] | several | - | WP_068224294.1 or WP_068224869.1 | -
NO3tex: Nitrate transport via diffusion (extracellular to periplasm) | Nitrate [extracellular space] ⇌ Nitrate [periplasm] | several | - | WP_068224294.1 or WP_068224869.1 | -
OCTAtex: Octanoate transport via diffusion (extracellular to periplasm) | Octanoate (n-C8:0) [extracellular space] ⇌ Octanoate (n-C8:0) [periplasm] | several | - | - | -
PItex: Phosphate transport via diffusion (extracellular to periplasm) | Phosphate [extracellular space] ⇌ Phosphate [periplasm] | several | - | WP_068224294.1 or WP_068224869.1 | -
PPAtex: Propionate transport via diffusion | Propionate (n-C3:0) [extracellular space] ⇌ Propionate (n-C3:0) [periplasm] | several | - | WP_068224294.1 or WP_068224869.1 | -
PTRCtex: Putrescine transport via diffusion (extracellular to periplasm) | Putrescine [extracellular space] ⇌ Putrescine [periplasm] | several | - | - | -
PYRtex: Pyruvate transport via diffusion (extracellular to periplasm) | Pyruvate [extracellular space] ⇌ Pyruvate [periplasm] | several | - | WP_068224294.1 or WP_068224869.1 | -
RAFFtex: Raffinose transport transport via diffusion extracellular to periplasm | Raffinose [extracellular space] ⇌ Raffinose [periplasm] | several | - | WP_068219050.1 | -
SO4tex: Sulfate transport via diffusion (extracellular to periplasm) | Sulfate [extracellular space] ⇌ Sulfate [periplasm] | several | - | WP_068224294.1 or WP_068224869.1 | -
TARTRDtex: D-tartrate transport via diffusion (extracellular to periplasm) | D-tartrate [extracellular space] ⇌ D-tartrate [periplasm] | several | - | - | -
TAURtex: Taurine transport via diffusion (extracellular to periplasm) | Taurine [extracellular space] ⇌ Taurine [periplasm] | several | - | WP_068224294.1 or WP_068224869.1 | -
TREtex: Trehalose transport via diffusion (extracellular to periplasm) | Trehalose [extracellular space] ⇌ Trehalose [periplasm] | several | - | - | -
VALtex: L-valine transport via diffusion (extracellular to periplasm) | L-Valine [extracellular space] ⇌ L-Valine [periplasm] | several | - | WP_068224294.1 or WP_068224869.1 | -
XYLtex: D-xylose transport via diffusion (extracellular to periplasm) | D-Xylose [extracellular space] ⇌ D-Xylose [periplasm] | several | - | - | -
Zn2tex: Zinc (Zn+2) transport via diffusion (extracellular to periplasm) | Zinc [extracellular space] ⇌ Zinc [periplasm] | several | - | WP_068224294.1 or WP_068224869.1 | -